Degradation of flavonoids - Rathayibacter sp. VKM Ac-2759
KEGG pathway rath00946
Organism: Rathayibacter sp. VKM Ac-2759 (Prokaryotes > Bacteria > Actinomycetota > Rathayibacter)
Genes are placed on KEGG's reference pathway by orthology. The organism may not use every step.
Only part of this genome's gene assignments is listed here.
Class: Metabolism > Biosynthesis of other secondary metabolites

[Reactions]
  Daidzin => Daidzein. Daidzin + H2O <=> Daidzein + beta-D-Glucose (R13051, EC 3.2.1.21). Catalysed by beta-glucosidase: GSU68_17200.
  Genistin => Genistein. Genistin + H2O <=> Genistein + beta-D-Glucose (R13052, EC 3.2.1.21). Catalysed by beta-glucosidase: GSU68_17200.
  Isoquercitrin => Quercetin. Isoquercitrin + H2O <=> Quercetin + beta-D-Glucose (R13065, EC 3.2.1.21). Catalysed by beta-glucosidase: GSU68_17200.
  Naringenin 7-O-beta-D-glucoside => Naringenin. Naringenin 7-O-beta-D-glucoside + H2O <=> Naringenin + beta-D-Glucose (R13081, EC 3.2.1.21). Catalysed by beta-glucosidase: GSU68_17200.
